Selenocysteinyl-tRNA(Sec) biosynthesis in Brucella rhizosphaerae

Class: Aminoacyl-tRNA biosynthesis. Proteins placed by automatic annotation (unreviewed entries).

Sub-pathway: L-seryl-tRNA(Sec) from L-serine and tRNA(Sec)
Step 1 of 1: serine--tRNA ligase (EC 6.1.1.11). Genes: serS (CEV32_0326, A0A256FHT0)
  tRNA(Sec) + L-serine + ATP = L-seryl-tRNA(Sec) + AMP + diphosphate + H(+) [RHEA:42580]
  tRNA(Ser) + L-serine + ATP = L-seryl-tRNA(Ser) + AMP + diphosphate + H(+) [RHEA:12292]
